Tetrahydrofolate biosynthesis in Lachancea fermentati

Class: Cofactor biosynthesis. Proteins placed by automatic annotation (unreviewed entries).

Sub-pathway: 4-aminobenzoate from chorismate
Step 1 of 2: aminodeoxychorismate synthase (EC 2.6.1.85). Genes: LAFE_0C01266G (A0A1G4M906)
  chorismate + L-glutamine = 4-amino-4-deoxychorismate + L-glutamate [RHEA:11672]

Sub-pathway: 7,8-dihydrofolate from 2-amino-4-hydroxy-6-hydroxymethyl-7,8-dihydropteridine diphosphate and 4-aminobenzoate
Step 1 of 2: dihydropteroate synthase (EC 2.5.1.15); 2-amino-4-hydroxy-6-hydroxymethyldihydropteridine diphosphokinase (EC 2.7.6.3); dihydroneopterin aldolase (EC 4.1.2.25). Genes: LAFE_0G02762G (A0A1G4MH56)
  (7,8-dihydropterin-6-yl)methyl diphosphate + 4-aminobenzoate = 7,8-dihydropteroate + diphosphate [RHEA:19949]
  6-hydroxymethyl-7,8-dihydropterin + ATP = (7,8-dihydropterin-6-yl)methyl diphosphate + AMP + H(+) [RHEA:11412]
  7,8-dihydroneopterin = 6-hydroxymethyl-7,8-dihydropterin + glycolaldehyde [RHEA:10540]

Not placed at a step:
Other members. Genes: LAFE_0G09076G (A0A1G4MHV3)
